Organism: Xenopus tropicalis
Source: TargetScanHuman 8.0
Method: default predictions from seed matches in 3' UTRs; a lower score predicts stronger repression; sites lie in this species' sequence aligned to the human 3' UTR, and genes are matched by the human symbol

Cumulative weighted context++ score -0.4 or lower (31):
ajap1, celf1, crk, dlgap2, foxn2, glra3, gnaq, kank1, kcnk10, kcnk2, lrp6, nck2, nlgn4x, nrg1, pfn2, phf3, plag1, ppp2ca, ppp2cb, ppp2r5c, rev1, rreb1, sesn1, slain1, smim14,
tmsb4x, TMSB4Y, ube2i, unc13b, USP6, yaf2

Score from -0.4 to -0.2 (32):
adgrl2, arhgap21, caln1, CCDC144A, dcx, dtna, flrt3, foxp1, gpr85, gse1, h3f3b, jade2, map3k4, mbnl1, nr4a2, nrxn3, p2ry1, pde4d, ppm1e, ppp2r2a, ptch1, rab21, rbms1, septin7, slitrk1,
slitrk3, smco4, sobp, zdhhc6, zeb1, zeb2, zfpm2

Score weaker than -0.2, or not scored (55):
- aff4 (AF4/FMR2 family member 4)
- ago2 (argonaute 2, RISC catalytic component)
- arpp19 (cAMP regulated phosphoprotein 19kDa)
- atf2 (activating transcription factor 2)
- auts2 (AUTS2, activator of transcription and developmental regulator)
- b3gat2 (beta-1,3-glucuronyltransferase 2)
- bcl11b (BCL11B, BAF complex component)
- bmi1 (BMI1 proto-oncogene, polycomb ring finger)
- bnc2 (basonuclin zinc finger protein 2)
- brms1l (BRMS1 like transcriptional repressor)
- camk2d (calcium/calmodulin dependent protein kinase (CaM kinase) II delta)
- COMMD3-BMI1
- cpeb1 (cytoplasmic polyadenylation element binding protein 1)
- cpeb2 (cytoplasmic polyadenylation element binding protein 2)
- dgkh (diacylglycerol kinase, eta)
- dusp10 (dual specificity phosphatase 10, gene 1)
- erbin (apurinic/apyrimidinic endodeoxyribonuclease 1)
- evi5 (ecotropic viral integration site 5)
- fgf9 (fibroblast growth factor 9)
- fn1 (fibronectin 1)
- gnb1 (guanine nucleotide binding protein (G protein), beta polypeptide 1)
- golph3 (golgi phosphoprotein 3 (coat-protein))
- hapstr1 (HUWE1 associated protein modifying stress responses)
- ippk (inositol-pentakisphosphate 2-kinase)
- kif2a (kinesin heavy chain member 2A)
- mrtfb (myocardin related transcription factor B)
- msi2 (musashi RNA binding protein 2)
- myt1l (myelin transcription factor 1 like)
- naa30 (N(alpha)-acetyltransferase 30, NatC catalytic subunit)
- pcyox1 (prenylcysteine oxidase 1)
- pdcd4 (programmed cell death 4)
- pde7a (phosphodiesterase 7A)
- pgrmc2 (progesterone receptor membrane component 2)
- pkp4 (plakophilin 4)
- qki (QKI, KH domain containing, RNA binding)
- rfx3 (regulatory factor X3)
- robo2 (roundabout guidance receptor 2)
- rora (RAR related orphan receptor A)
- runx1t1 (RUNX1 translocation partner 1)
- scn2a (sodium channel, voltage gated, type II alpha subunit)
- scn3a (sodium channel, voltage gated, type III alpha subunit)
- shh (sonic hedgehog)
- smpd3 (sphingomyelin phosphodiesterase 3)
- socs6 (suppressor of cytokine signaling 6)
- srsf11 (serine/arginine-rich splicing factor 11)
- syt1 (synaptotagmin 1)
- tcf12 (transcription factor 12 (HTF4, helix-loop-helix transcription factors 4))
- tcf4 (transcription factor 4)
- tead1 (TEA domain family member 1 (SV40 transcriptional enhancer factor))
- thsd7a (thrombospondin type 1 domain containing 7A)
- tial1 (TIA1 cytotoxic granule-associated RNA binding protein-like 1)
- tox4 (TOX high mobility group box family member 4)
- zfand5 (zinc finger AN1-type containing 5)
- zic3 (Zic family member 3)
- zmym2 (zinc finger MYM-type containing 2)

microRNA family: miR-183 (seed AUGGCAC)
Members: xtr-miR-183 UAUGGCACUGGUAGAAUUCACUG
